Organism: Desulfosudis oleivorans Hxd3. Proteins placed by automatic annotation (unreviewed entries).

Member: demethylmenaquinone methyltransferase (EC 2.1.1.163). Genes: menG (Dole_1491, A8ZZE2)
  a 2-demethylmenaquinol + S-adenosyl-L-methionine = a menaquinol + S-adenosyl-L-homocysteine + H(+) [RHEA:42640]

Pathway: ubiquinone biosynthesis (cofactor biosynthesis) in Desulfosudis oleivorans Hxd3.
